Organism: Humulus lupulus
Source: HopCyc enzyme list, placed on PMN pathways by enzyme name (computationally predicted pathway/genome database)

Reaction steps:
1. ATP [in] + molybdate [out] + H2O [in] => ADP [in] + phosphate [in] + molybdate [in] + H+ [in] (EC 7.3.2.5; location: inner membrane (sensu Gram-negative Bacteria))
   enzyme: transport of molybdate, encoded by 003329F.G6, 000645F.G76, 003814F.G5, 007792F.G2, 005229F.G11
2. H+ + molybdopterin + ATP => adenylyl-molybdopterin + diphosphate (EC 2.7.7.75)
   enzyme: molybdopterin adenylyltransferase, encoded by 000816F.G28, 001213F.G21
3. adenylyl-molybdopterin + molybdate + H+ => MoO2-molybdopterin cofactor + AMP + H2O (EC 2.10.1.1)
   enzyme: molybdopterin molybdotransferase, encoded by 000816F.G28, 001213F.G21
   follows step 1

Genes (7): 003329F.G6, 000645F.G76, 003814F.G5, 007792F.G2, 005229F.G11, 000816F.G28, 001213F.G21

Pathway name: molybdenum cofactor biosynthesis

Identifier: PWY-8171
Synonyms: moco biosynthesis; molybdopterin biosynthesis
Pathway class: Molybdenum-Containing Cofactor Biosynthesis
Linked pathways: MoO2(OH)-molybdopterin cofactor -> bis(guanylyl molybdenum cofactor) biosynthesis -> guanylyl molybdenum cofactor biosynthesis -> cytidylyl molybdenum cofactor biosynthesis; molybdopterin -> molybdenum cofactor biosynthesis; MoO2-molybdopterin cofactor -> bis(guanylyl molybdenum cofactor) biosynthesis -> guanylyl molybdenum cofactor biosynthesis -> cytidylyl molybdenum cofactor biosynthesis; MoO2-molybdopterin cofactor -> bis(guanylyl molybdenum cofactor) biosynthesis -> cytidylyl molybdenum cofactor biosynthesis -> guanylyl molybdenum cofactor biosynthesis
Evidence in the reference record: experimental
